7,8-dihydroneopterin triphosphate biosynthesis in Silvimonas terrae

Class: Cofactor biosynthesis. Proteins placed by automatic annotation (unreviewed entries).

Sub-pathway: 7,8-dihydroneopterin triphosphate from GTP
Step 1 of 1: GTP cyclohydrolase I (EC 3.5.4.16). Genes: HNQ50_000821 (A0A840RCV3)
  GTP + H2O = 7,8-dihydroneopterin 3'-triphosphate + formate + H(+) [RHEA:17473]
